# O-Antigen repeat unit biosynthesis - Corynebacterium efficiens
KEGG pathway cef00542
Organism: Corynebacterium efficiens (Prokaryotes > Bacteria > Actinomycetota > Corynebacterium)
Projected from a reference pathway through KEGG orthologs, so not all of it need apply to this organism.
Class: Metabolism > Glycan biosynthesis and metabolism

[Genes]
  CE1307: conserved hypothetical protein [K02851; EC 2.7.8.33, 2.7.8.35]
